MapMan bin: Nutrient uptake > transition metal homeostasis > uptake systems > chelation-based strategy > iron-mobilizing coumarin biosynthesis > feruloyl-CoA 6-hydroxylase (F6H)
Species: Manihot esculenta
Database: MapMan bin assignment (MapMan store resource 540)
Identifier: 25.4.1.2.2.1
Parent bin: Nutrient uptake > transition metal homeostasis > uptake systems > chelation-based strategy > iron-mobilizing coumarin biosynthesis

Genes assigned to this bin (7):
LOC110618463 LOC110619142 LOC110619678 LOC110625121 LOC110625127 LOC110625140 LOC110625159
